A KEGG organism pathway
Organism: Elizabethkingia anophelis NUHP1 (Prokaryotes > Bacteria > Bacteroidota > Elizabethkingia)
Projected from a reference pathway through KEGG orthologs, so not all of it need apply to this organism.

## Genes
BD94_3330: Undecaprenyl-phosphate N-acetylglucosaminyl 1-phosphate transferase [K02851; EC 2.7.8.33, 2.7.8.35]

The pathway described above: O-Antigen repeat unit biosynthesis - Elizabethkingia anophelis NUHP1
KEGG pathway eao00542
Class: Metabolism > Glycan biosynthesis and metabolism

O-antigen is a repetitive glycan polymer synthesized as the most variable part in the lipopolysaccharide (LPS) biosynthesis (map00541). Structural diversity of O-antigen repeat units results from genetic diversity as summarized here for completely sequenced Escherichia coli genomes, many of which are for pathogenic strains.
